Pathway: Pentose phosphate pathway - Chlamydia pneumoniae TW-183
KEGG pathway cpt00030
Organism: Chlamydia pneumoniae TW-183 (Prokaryotes > Bacteria > Chlamydiota > Chlamydia)
Genes are placed on KEGG's reference pathway by orthology. The organism may not use every step.
Class: Metabolism > Carbohydrate metabolism

[Pentose phosphate pathway (Pentose phosphate cycle) (module M00004, complete in this genome)]
Step 1: beta-D-Glucose 6-phosphate => D-Glucono-1,5-lactone 6-phosphate. beta-D-Glucose 6-phosphate + NADP+ <=> D-Glucono-1,5-lactone 6-phosphate + NADPH + H+ (R02736, EC 1.1.1.363, 1.1.1.49). Catalysed by glucose-6-phosphate 1-dehydrogenase: CpB0244. Alternatively: beta-D-Glucose 6-phosphate + NAD+ <=> D-Glucono-1,5-lactone 6-phosphate + NADH + H+ (R10907, EC 1.1.1.363). Catalysed by glucose-6-phosphate 1-dehydrogenase: CpB0244.
Step 2: D-Glucono-1,5-lactone 6-phosphate => 6-Phospho-D-gluconate. D-Glucono-1,5-lactone 6-phosphate + H2O <=> 6-Phospho-D-gluconate (R02035, EC 3.1.1.31). Catalysed by 6-phosphogluconolactonase: CpB0245.
Step 3: 6-Phospho-D-gluconate => D-Ribulose 5-phosphate. 6-Phospho-D-gluconate + NADP+ <=> D-Ribulose 5-phosphate + CO2 + NADPH + H+ (R01528, EC 1.1.1.44). Catalysed by 6-phosphogluconate dehydrogenase: CpB0369. Alternatively: 6-Phospho-D-gluconate + NAD+ <=> D-Ribulose 5-phosphate + CO2 + NADH + H+ (R10221, EC 1.1.1.343). Catalysed by 6-phosphogluconate dehydrogenase: CpB0369.
Step 4: D-Ribulose 5-phosphate <=> D-Xylulose 5-phosphate (R01529, EC 5.1.3.1). Catalysed by ribulose-phosphate 3-epimerase: CpB0188.
Step 5: From the product of step 3: D-Ribulose 5-phosphate <=> D-Ribose 5-phosphate. D-Ribose 5-phosphate <=> D-Ribulose 5-phosphate (R01056, EC 5.3.1.6). Catalysed by ribose 5-phosphate isomerase A: CpB0142.
Step 6: D-Ribose 5-phosphate + D-Xylulose 5-phosphate <=> Sedoheptulose 7-phosphate + D-Glyceraldehyde 3-phosphate. Sedoheptulose 7-phosphate + D-Glyceraldehyde 3-phosphate <=> D-Ribose 5-phosphate + D-Xylulose 5-phosphate (R01641, EC 2.2.1.1). Catalysed by transketolase: CpB0924.
Step 7: Sedoheptulose 7-phosphate + D-Glyceraldehyde 3-phosphate <=> D-Erythrose 4-phosphate + D-Fructose 6-phosphate (R08575, EC 2.2.1.2). Catalysed by transaldolase: CpB0083.
Step 8: D-Erythrose 4-phosphate + D-Xylulose 5-phosphate <=> D-Fructose 6-phosphate + D-Glyceraldehyde 3-phosphate. D-Fructose 6-phosphate + D-Glyceraldehyde 3-phosphate <=> D-Erythrose 4-phosphate + D-Xylulose 5-phosphate (R01067, EC 2.2.1.1). Catalysed by transketolase: CpB0924.
Step 9: D-Fructose 6-phosphate <=> alpha-D-Glucose 6-phosphate. alpha-D-Glucose 6-phosphate <=> D-Fructose 6-phosphate (R13199, EC 5.3.1.9). Catalysed by glucose-6-phosphate isomerase: CpB1064.
Step 10: alpha-D-Glucose 6-phosphate <=> beta-D-Glucose 6-phosphate (R02739, EC 5.3.1.9). Catalysed by glucose-6-phosphate isomerase: CpB1064.

[Further reactions]
D-Fructose 6-phosphate => D-Fructose 1,6-bisphosphate. ATP + D-Fructose 6-phosphate <=> ADP + D-Fructose 1,6-bisphosphate (R00756, EC 2.7.1.11). Catalysed by 6-phosphofructokinase 1: CpB0212.
D-Fructose 1,6-bisphosphate <=> D-Glyceraldehyde 3-phosphate. D-Fructose 1,6-bisphosphate <=> Glycerone phosphate + D-Glyceraldehyde 3-phosphate (R01068, EC 4.1.2.13). Catalysed by fructose-bisphosphate aldolase, class I: CpB0289.
D-Fructose 6-phosphate <=> D-Fructose 1,6-bisphosphate. Diphosphate + D-Fructose 6-phosphate <=> Orthophosphate + D-Fructose 1,6-bisphosphate (R00764, EC 2.7.1.90). Catalysed by diphosphate-dependent phosphofructokinase: CpB0161.
alpha-D-Glucose 6-phosphate <=> beta-D-Fructose 6-phosphate (R02740, EC 5.3.1.9). Catalysed by glucose-6-phosphate isomerase: CpB1064.

[Modules complete in this genome]
Pentose phosphate pathway (Pentose phosphate cycle) (M00004)
Pentose phosphate pathway, oxidative phase, glucose-6P => ribulose-5P (M00006)
Pentose phosphate pathway, non-oxidative phase, fructose-6P => ribose-5P (M00007)
